EMBL GEMs Nocardioides insulae DSM 17944: Pentose phosphate pathway
Organism: Nocardioides insulae DSM 17944
11 reactions and 13 genes.
The model file names no subsystems; reactions are grouped by the subsystem or pathway that their identifiers have in BiGG, VMH, KEGG or MetaCyc, so a group may be only a fragment of its pathway.

1. Beta-D-Glucose-6-phosphate NADP+ 1-oxoreductase, EC 1.1.1.49
   NADP+ + Beta D glucose 6 phosphate → 6-phospho-D-glucono-1,5-lactone + H+ + NADPH  (cytosol)
   Genes: WP_036554938.1

2. Glucose 6-phosphate dehydrogenase, EC 1.1.1.49
   D-Glucose 6-phosphate + NADP+ ⇌ 6-phospho-D-glucono-1,5-lactone + H+ + NADPH  (cytosol)
   Genes: WP_036554938.1 or WP_084653628.1

3. 6-phosphogluconolactonase, EC 3.1.1.31
   6-phospho-D-glucono-1,5-lactone + H2O → 6-Phospho-D-gluconate + H+  (cytosol)
   Genes: WP_028660762.1

4. 6-phosphogluconate dehydratase, EC 4.2.1.12
   6-Phospho-D-gluconate → 2-Dehydro-3-deoxy-D-gluconate 6-phosphate + H2O  (cytosol)
   Genes: WP_028659903.1 or WP_084653009.1

5. 2-dehydro-3-deoxy-phosphogluconate aldolase, EC 4.1.2.55
   2-Dehydro-3-deoxy-D-gluconate 6-phosphate → Glyceraldehyde 3-phosphate + Pyruvate  (cytosol)
   Genes: WP_028659902.1 or WP_051218594.1

6. Transaldolase, EC 2.2.1.2
   Glyceraldehyde 3-phosphate + Sedoheptulose 7-phosphate ⇌ D-Erythrose 4-phosphate + D-Fructose 6-phosphate  (cytosol)
   Genes: WP_028660765.1

7. Transketolase, EC 2.2.1.1
   D-Erythrose 4-phosphate + D-Xylulose 5-phosphate ⇌ D-Fructose 6-phosphate + Glyceraldehyde 3-phosphate  (cytosol)
   Genes: WP_028660766.1

8. Transketolase, EC 2.2.1.1
   Alpha-D-Ribose 5-phosphate + D-Xylulose 5-phosphate ⇌ Glyceraldehyde 3-phosphate + Sedoheptulose 7-phosphate  (cytosol)
   Genes: WP_028660766.1

9. Phosphogluconate dehydrogenase, EC 1.1.1.44
   6-Phospho-D-gluconate + NADP+ → CO2 + NADPH + D-Ribulose 5-phosphate  (cytosol)
   Genes: WP_028659948.1 or WP_028659983.1

10. Ribulose 5-phosphate 3-epimerase, EC 5.1.3.1
   D-Ribulose 5-phosphate ⇌ D-Xylulose 5-phosphate  (cytosol)
   Genes: WP_084652890.1

11. Ribose-5-phosphate isomerase, EC 5.3.1.6
   Alpha-D-Ribose 5-phosphate ⇌ D-Ribulose 5-phosphate  (cytosol)
   Genes: WP_028659056.1